A KEGG organism pathway
Organism: Croceiramulus getboli (Prokaryotes > Bacteria > Bacteroidota > Croceiramulus)
Projected from a reference pathway through KEGG orthologs, so not all of it need apply to this organism.
Only part of this genome's gene assignments is listed here.

Interactions and regulation (reference wiring, genes placed by orthology):
- Key: -> activation, -| inhibition, => induced expression, =| repressed expression, --- binding, -+- dissociation, ..> indirect effect, -/- lost interaction, ... state change.
- Cobamide coenzyme -> scpA

Genes:
- scpA (P8624_11545): methylmalonyl-CoA mutase [K01847; EC 5.4.99.2]

Name of this pathway: Cobalamin transport and metabolism - Croceiramulus getboli
KEGG pathway cget04980
Class: Organismal Systems > Digestive system
